Nitrogen metabolism in Nannizzia gypsea CBS 118893

Class: Energy metabolism. Proteins placed by automatic annotation (unreviewed entries).

Member: glutamate synthase (NADH) (EC 1.4.1.14). Genes: MGYG_06381 (E4UZ52)
  2 L-glutamate + NAD(+) = L-glutamine + 2-oxoglutarate + NADH + H(+) [RHEA:13753]
